Organism: Hordeum vulgare
Source: MapMan bin assignment (PLAZA 5.0)

Component RPC82 (1):
Horvu_MOREX_3H01G370100

Component RPC34 (2):
Horvu_MOREX_7H01G525400, Horvu_MOREX_7H01G525500

Component RPC31 (1):
Horvu_MOREX_2H01G212800

MapMan bin: RNA biosynthesis > RNA polymerase III-dependent transcription > TFIIIe transcription factor complex
Identifier: 15.4.5
Parent bin: RNA biosynthesis > RNA polymerase III-dependent transcription
Child terms with annotated genes: RNA biosynthesis > RNA polymerase III-dependent transcription > TFIIIe transcription factor complex > component RPC82 (1); RNA biosynthesis > RNA polymerase III-dependent transcription > TFIIIe transcription factor complex > component RPC34 (2); RNA biosynthesis > RNA polymerase III-dependent transcription > TFIIIe transcription factor complex > component RPC31 (1)
